Bacterial cellulose biosynthesis in Rhizobium chutanense

Class: Glycan metabolism. Proteins placed by automatic annotation (unreviewed entries).

Member: cellulose synthase (UDP-forming) (EC 2.4.1.12). Genes: bcsA (CO666_05620, A0A2A6JHQ3)
  [(1->4)-beta-D-glucosyl](n) + UDP-alpha-D-glucose = [(1->4)-beta-D-glucosyl](n+1) + UDP + H(+) [RHEA:19929]
Other members. Genes: CO666_05615 (A0A2A6JGS4)
